Organism: Citrus clementina
Source: PlantRegMap
Method: promoter scan with the factor's binding motif, no further support

Genes with the motif in their promoter (258):
Ciclev10012704m.g, Ciclev10024383m.g, Ciclev10010069m.g, Ciclev10000175m.g, Ciclev10027167m.g, Ciclev10014641m.g, Ciclev10015679m.g, Ciclev10014076m.g, Ciclev10012766m.g, Ciclev10005687m.g, Ciclev10027838m.g, Ciclev10019708m.g, Ciclev10010298m.g, Ciclev10023676m.g, Ciclev10003982m.g, Ciclev10025503m.g, Ciclev10002999m.g, Ciclev10033175m.g, Ciclev10003593m.g, Ciclev10008325m.g, Ciclev10005609m.g, Ciclev10015053m.g, Ciclev10033773m.g, Ciclev10002399m.g, Ciclev10007882m.g,
Ciclev10022219m.g, Ciclev10013248m.g, Ciclev10020813m.g, Ciclev10029900m.g, Ciclev10026096m.g, Ciclev10004402m.g, Ciclev10030533m.g, Ciclev10027113m.g, Ciclev10015677m.g, Ciclev10008001m.g, Ciclev10026773m.g, Ciclev10003071m.g, Ciclev10021618m.g, Ciclev10019335m.g, Ciclev10004841m.g, Ciclev10020467m.g, Ciclev10003987m.g, Ciclev10018683m.g, Ciclev10008211m.g, Ciclev10000427m.g, Ciclev10013746m.g, Ciclev10030456m.g, Ciclev10010615m.g, Ciclev10003456m.g, Ciclev10011789m.g,
Ciclev10014600m.g, Ciclev10020604m.g, Ciclev10017479m.g, Ciclev10033754m.g, Ciclev10013272m.g, Ciclev10011312m.g, Ciclev10010851m.g, Ciclev10013971m.g, Ciclev10024625m.g, Ciclev10004664m.g, Ciclev10002151m.g, Ciclev10015924m.g, Ciclev10008907m.g, Ciclev10002532m.g, Ciclev10028624m.g, Ciclev10007453m.g, Ciclev10027229m.g, Ciclev10005805m.g, Ciclev10004250m.g, Ciclev10019391m.g, Ciclev10015568m.g, Ciclev10018992m.g, Ciclev10032229m.g, Ciclev10005327m.g, Ciclev10009527m.g,
Ciclev10000417m.g, Ciclev10023843m.g, Ciclev10015370m.g, Ciclev10027460m.g, Ciclev10026976m.g, Ciclev10025915m.g, Ciclev10000918m.g, Ciclev10029871m.g, Ciclev10012997m.g, Ciclev10030294m.g, Ciclev10021728m.g, Ciclev10014972m.g, Ciclev10004240m.g, Ciclev10020540m.g, Ciclev10032237m.g, Ciclev10029428m.g, Ciclev10024832m.g, Ciclev10021974m.g, Ciclev10032818m.g, Ciclev10027387m.g, Ciclev10027106m.g, Ciclev10027231m.g, Ciclev10000627m.g, Ciclev10024135m.g, Ciclev10023512m.g,
Ciclev10031039m.g, Ciclev10014930m.g, Ciclev10007161m.g, Ciclev10015133m.g, Ciclev10003940m.g, Ciclev10007178m.g, Ciclev10021617m.g, Ciclev10003310m.g, Ciclev10017925m.g, Ciclev10012015m.g, Ciclev10023220m.g, Ciclev10003174m.g, Ciclev10020843m.g, Ciclev10007884m.g, Ciclev10013764m.g, Ciclev10008418m.g, Ciclev10025078m.g, Ciclev10018041m.g, Ciclev10003780m.g, Ciclev10002398m.g, Ciclev10027059m.g, Ciclev10020840m.g, Ciclev10007682m.g, Ciclev10010706m.g, Ciclev10027311m.g,
Ciclev10012981m.g, Ciclev10027222m.g, Ciclev10022789m.g, Ciclev10000645m.g, Ciclev10011391m.g, Ciclev10026991m.g, Ciclev10009963m.g, Ciclev10026863m.g, Ciclev10031756m.g, Ciclev10000428m.g, Ciclev10033690m.g, Ciclev10018563m.g, Ciclev10031995m.g, Ciclev10014484m.g, Ciclev10020026m.g, Ciclev10029776m.g, Ciclev10020693m.g, Ciclev10009956m.g, Ciclev10029360m.g, Ciclev10005946m.g, Ciclev10003513m.g, Ciclev10026487m.g, Ciclev10011634m.g, Ciclev10003790m.g, Ciclev10005061m.g,
Ciclev10012715m.g, Ciclev10012730m.g, Ciclev10030307m.g, Ciclev10001999m.g, Ciclev10013183m.g, Ciclev10013688m.g, Ciclev10000893m.g, Ciclev10027212m.g, Ciclev10011721m.g, Ciclev10013973m.g, Ciclev10018350m.g, Ciclev10030073m.g, Ciclev10006845m.g, Ciclev10020872m.g, Ciclev10005911m.g, Ciclev10017989m.g, Ciclev10001863m.g, Ciclev10002601m.g, Ciclev10010666m.g, Ciclev10003606m.g, Ciclev10033312m.g, Ciclev10005822m.g, Ciclev10018633m.g, Ciclev10031930m.g, Ciclev10028556m.g,
Ciclev10016576m.g, Ciclev10004396m.g, Ciclev10033357m.g, Ciclev10012544m.g, Ciclev10013392m.g, Ciclev10031793m.g, Ciclev10026337m.g, Ciclev10033373m.g, Ciclev10028654m.g, Ciclev10001764m.g, Ciclev10007983m.g, Ciclev10012154m.g, Ciclev10005192m.g, Ciclev10018741m.g, Ciclev10006679m.g, Ciclev10024560m.g, Ciclev10010392m.g, Ciclev10021379m.g, Ciclev10019459m.g, Ciclev10007765m.g, Ciclev10011993m.g, Ciclev10005484m.g, Ciclev10008825m.g, Ciclev10014681m.g, Ciclev10005318m.g,
Ciclev10028245m.g, Ciclev10029691m.g, Ciclev10033437m.g, Ciclev10025528m.g, Ciclev10020013m.g, Ciclev10028623m.g, Ciclev10002473m.g, Ciclev10026333m.g, Ciclev10022696m.g, Ciclev10009548m.g, Ciclev10031285m.g, Ciclev10003039m.g, Ciclev10019563m.g, Ciclev10017107m.g, Ciclev10023385m.g, Ciclev10023296m.g, Ciclev10002613m.g, Ciclev10009343m.g, Ciclev10006806m.g, Ciclev10024199m.g, Ciclev10004718m.g, Ciclev10025767m.g, Ciclev10014888m.g, Ciclev10022934m.g, Ciclev10004162m.g,
Ciclev10033535m.g, Ciclev10023084m.g, Ciclev10014962m.g, Ciclev10025511m.g, Ciclev10005889m.g, Ciclev10013909m.g, Ciclev10033681m.g, Ciclev10017947m.g, Ciclev10013794m.g, Ciclev10009652m.g, Ciclev10005101m.g, Ciclev10004178m.g, Ciclev10017733m.g, Ciclev10021730m.g, Ciclev10003889m.g, Ciclev10008521m.g, Ciclev10000199m.g, Ciclev10019893m.g, Ciclev10014511m.g, Ciclev10027343m.g, Ciclev10028085m.g, Ciclev10007162m.g, Ciclev10016210m.g, Ciclev10017498m.g, Ciclev10017206m.g,
Ciclev10001679m.g, Ciclev10021087m.g, Ciclev10023322m.g, Ciclev10004584m.g, Ciclev10011241m.g, Ciclev10027663m.g, Ciclev10021759m.g, Ciclev10021734m.g

Regulon: Ciclev10020171m.g targets
